# Fatty acid biosynthesis - Aerophototrophica crusticola
KEGG pathway acru00061
Organism: Aerophototrophica crusticola (Prokaryotes > Bacteria > Alphaproteobacteria > Aerophototrophica)
Genes are placed on KEGG's reference pathway by orthology. The organism may not use every step.
Only part of this genome's gene assignments is listed here.
Class: Metabolism > Lipid metabolism

Fatty acid biosynthesis, elongation (module M00083, complete in this genome)
Step 1: Acetyl-[acyl-carrier protein] + Malonyl-[acyl-carrier protein] => Acetoacetyl-[acp]. Acetyl-[acyl-carrier protein] + Malonyl-[acyl-carrier protein] <=> Acetoacetyl-[acp] + CO2 + Acyl-carrier protein (R04355, EC 2.3.1.179). Catalysed by 3-oxoacyl-[acyl-carrier-protein] synthase II: fabF (HHL28_04300).
Step 2: Acetoacetyl-[acp] <=> (3R)-3-Hydroxybutanoyl-[acyl-carrier protein]. (3R)-3-Hydroxybutanoyl-[acyl-carrier protein] + NADP+ <=> Acetoacetyl-[acp] + NADPH + H+ (R04533, EC 1.1.1.100). Catalysed by 3-oxoacyl-[acyl-carrier protein] reductase: fabG (HHL28_04290).
Step 3: (3R)-3-Hydroxybutanoyl-[acyl-carrier protein] <=> But-2-enoyl-[acyl-carrier protein]. (3R)-3-Hydroxybutanoyl-[acyl-carrier protein] <=> But-2-enoyl-[acyl-carrier protein] + H2O (R04428, EC 4.2.1.59). Catalysed by 3-hydroxyacyl-[acyl-carrier-protein] dehydratase: fabZ (HHL28_06465).
Step 4: But-2-enoyl-[acyl-carrier protein] <=> Butyryl-[acp]. Butyryl-[acp] + NAD+ <=> But-2-enoyl-[acyl-carrier protein] + NADH + H+ (R04429, EC 1.3.1.9). Catalysed by enoyl-[acyl-carrier protein] reductase I: fabI (HHL28_09495). Alternatively: Butyryl-[acp] + NADP+ <=> But-2-enoyl-[acyl-carrier protein] + NADPH + H+ (R04430, EC 1.3.1.10). Catalysed by enoyl-[acyl-carrier protein] reductase I: fabI.
Step 5: Butyryl-[acp] + Malonyl-[acyl-carrier protein] => 3-Oxohexanoyl-[acp]. Butyryl-[acp] + Malonyl-[acyl-carrier protein] <=> 3-Oxohexanoyl-[acp] + CO2 + Acyl-carrier protein (R04952, EC 2.3.1.179). Catalysed by 3-oxoacyl-[acyl-carrier-protein] synthase II: fabF.
Step 6: 3-Oxohexanoyl-[acp] <=> (3R)-3-Hydroxyhexanoyl-[acyl-carrier protein]. (3R)-3-Hydroxyhexanoyl-[acyl-carrier protein] + NADP+ <=> 3-Oxohexanoyl-[acp] + NADPH + H+ (R04953, EC 1.1.1.100). Catalysed by 3-oxoacyl-[acyl-carrier protein] reductase: fabG.
Step 7: (3R)-3-Hydroxyhexanoyl-[acyl-carrier protein] <=> trans-Hex-2-enoyl-[acp]. (3R)-3-Hydroxyhexanoyl-[acyl-carrier protein] <=> trans-Hex-2-enoyl-[acp] + H2O (R04954, EC 4.2.1.59). Catalysed by 3-hydroxyacyl-[acyl-carrier-protein] dehydratase: fabZ.
Step 8: trans-Hex-2-enoyl-[acp] <=> Hexanoyl-[acp]. Hexanoyl-[acp] + NAD+ <=> trans-Hex-2-enoyl-[acp] + NADH + H+ (R04955, EC 1.3.1.9). Catalysed by enoyl-[acyl-carrier protein] reductase I: fabI. Alternatively: Hexanoyl-[acp] + NADP+ <=> trans-Hex-2-enoyl-[acp] + NADPH + H+ (R04956, EC 1.3.1.10). Catalysed by enoyl-[acyl-carrier protein] reductase I: fabI.
Step 9: Hexanoyl-[acp] + Malonyl-[acyl-carrier protein] => 3-Oxooctanoyl-[acp]. Hexanoyl-[acp] + Malonyl-[acyl-carrier protein] <=> 3-Oxooctanoyl-[acp] + CO2 + Acyl-carrier protein (R04957, EC 2.3.1.179). Catalysed by 3-oxoacyl-[acyl-carrier-protein] synthase II: fabF.
Step 10: 3-Oxooctanoyl-[acp] <=> (3R)-3-Hydroxyoctanoyl-[acyl-carrier protein]. (3R)-3-Hydroxyoctanoyl-[acyl-carrier protein] + NADP+ <=> 3-Oxooctanoyl-[acp] + NADPH + H+ (R04536, EC 1.1.1.100). Catalysed by 3-oxoacyl-[acyl-carrier protein] reductase: fabG.
Step 11: (3R)-3-Hydroxyoctanoyl-[acyl-carrier protein] <=> trans-Oct-2-enoyl-[acp]. (3R)-3-Hydroxyoctanoyl-[acyl-carrier protein] <=> trans-Oct-2-enoyl-[acp] + H2O (R04537, EC 4.2.1.59). Catalysed by 3-hydroxyacyl-[acyl-carrier-protein] dehydratase: fabZ.
Step 12: trans-Oct-2-enoyl-[acp] <=> Octanoyl-[acp]. Octanoyl-[acp] + NAD+ <=> trans-Oct-2-enoyl-[acp] + NADH + H+ (R04958, EC 1.3.1.9). Catalysed by enoyl-[acyl-carrier protein] reductase I: fabI. Alternatively: Octanoyl-[acp] + NADP+ <=> trans-Oct-2-enoyl-[acp] + NADPH + H+ (R04959, EC 1.3.1.10). Catalysed by enoyl-[acyl-carrier protein] reductase I: fabI.
Step 13: Octanoyl-[acp] + Malonyl-[acyl-carrier protein] => 3-Oxodecanoyl-[acp]. Octanoyl-[acp] + Malonyl-[acyl-carrier protein] <=> 3-Oxodecanoyl-[acp] + CO2 + Acyl-carrier protein (R04960, EC 2.3.1.179). Catalysed by 3-oxoacyl-[acyl-carrier-protein] synthase II: fabF.
Step 14: 3-Oxodecanoyl-[acp] <=> (3R)-3-Hydroxydecanoyl-[acyl-carrier protein]. (3R)-3-Hydroxydecanoyl-[acyl-carrier protein] + NADP+ <=> 3-Oxodecanoyl-[acp] + NADPH (R04534, EC 1.1.1.100). Catalysed by 3-oxoacyl-[acyl-carrier protein] reductase: fabG.
Step 15: (3R)-3-Hydroxydecanoyl-[acyl-carrier protein] <=> trans-Dec-2-enoyl-[acp]. (3R)-3-Hydroxydecanoyl-[acyl-carrier protein] <=> trans-Dec-2-enoyl-[acp] + H2O (R04535, EC 4.2.1.59). Catalysed by 3-hydroxyacyl-[acyl-carrier-protein] dehydratase: fabZ.
Step 16: trans-Dec-2-enoyl-[acp] <=> Decanoyl-[acp]. Decanoyl-[acp] + NAD+ <=> trans-Dec-2-enoyl-[acp] + NADH + H+ (R04961, EC 1.3.1.9). Catalysed by enoyl-[acyl-carrier protein] reductase I: fabI. Alternatively: Decanoyl-[acp] + NADP+ <=> trans-Dec-2-enoyl-[acp] + NADPH + H+ (R04962, EC 1.3.1.10). Catalysed by enoyl-[acyl-carrier protein] reductase I: fabI.
Step 17: Decanoyl-[acp] + Malonyl-[acyl-carrier protein] => 3-Oxododecanoyl-[acp]. Decanoyl-[acp] + Malonyl-[acyl-carrier protein] <=> 3-Oxododecanoyl-[acp] + CO2 + Acyl-carrier protein (R04963, EC 2.3.1.179). Catalysed by 3-oxoacyl-[acyl-carrier-protein] synthase II: fabF.
Step 18: 3-Oxododecanoyl-[acp] <=> (3R)-3-Hydroxydodecanoyl-[acyl-carrier protein]. (3R)-3-Hydroxydodecanoyl-[acyl-carrier protein] + NADP+ <=> 3-Oxododecanoyl-[acp] + NADPH + H+ (R04964, EC 1.1.1.100). Catalysed by 3-oxoacyl-[acyl-carrier protein] reductase: fabG.
Step 19: (3R)-3-Hydroxydodecanoyl-[acyl-carrier protein] <=> trans-Dodec-2-enoyl-[acp]. (3R)-3-Hydroxydodecanoyl-[acyl-carrier protein] <=> trans-Dodec-2-enoyl-[acp] + H2O (R04965, EC 4.2.1.59). Catalysed by 3-hydroxyacyl-[acyl-carrier-protein] dehydratase: fabZ.
Step 20: trans-Dodec-2-enoyl-[acp] <=> Dodecanoyl-[acyl-carrier protein]. Dodecanoyl-[acyl-carrier protein] + NAD+ <=> trans-Dodec-2-enoyl-[acp] + NADH + H+ (R04724, EC 1.3.1.9). Catalysed by enoyl-[acyl-carrier protein] reductase I: fabI. Alternatively: Dodecanoyl-[acyl-carrier protein] + NADP+ <=> trans-Dodec-2-enoyl-[acp] + NADPH + H+ (R04725, EC 1.3.1.10). Catalysed by enoyl-[acyl-carrier protein] reductase I: fabI.
Step 21: Dodecanoyl-[acyl-carrier protein] + Malonyl-[acyl-carrier protein] => 3-Oxotetradecanoyl-[acp]. Dodecanoyl-[acyl-carrier protein] + Malonyl-[acyl-carrier protein] <=> 3-Oxotetradecanoyl-[acp] + CO2 + Acyl-carrier protein (R04726, EC 2.3.1.179). Catalysed by 3-oxoacyl-[acyl-carrier-protein] synthase II: fabF.
Step 22: 3-Oxotetradecanoyl-[acp] <=> (3R)-3-Hydroxytetradecanoyl-[acyl-carrier protein]. (3R)-3-Hydroxytetradecanoyl-[acyl-carrier protein] + NADP+ <=> 3-Oxotetradecanoyl-[acp] + NADPH + H+ (R04566, EC 1.1.1.100). Catalysed by 3-oxoacyl-[acyl-carrier protein] reductase: fabG.
Step 23: (3R)-3-Hydroxytetradecanoyl-[acyl-carrier protein] <=> trans-Tetradec-2-enoyl-[acp]. (3R)-3-Hydroxytetradecanoyl-[acyl-carrier protein] <=> trans-Tetradec-2-enoyl-[acp] + H2O (R04568, EC 4.2.1.59). Catalysed by 3-hydroxyacyl-[acyl-carrier-protein] dehydratase: fabZ.
Step 24: trans-Tetradec-2-enoyl-[acp] <=> Tetradecanoyl-[acp]. Tetradecanoyl-[acp] + NAD+ <=> trans-Tetradec-2-enoyl-[acp] + NADH + H+ (R04966, EC 1.3.1.9). Catalysed by enoyl-[acyl-carrier protein] reductase I: fabI. Alternatively: Tetradecanoyl-[acp] + NADP+ <=> trans-Tetradec-2-enoyl-[acp] + NADPH + H+ (R04967, EC 1.3.1.10). Catalysed by enoyl-[acyl-carrier protein] reductase I: fabI.
Step 25: Tetradecanoyl-[acp] + Malonyl-[acyl-carrier protein] => 3-Oxohexadecanoyl-[acp]. Tetradecanoyl-[acp] + Malonyl-[acyl-carrier protein] <=> 3-Oxohexadecanoyl-[acp] + CO2 + Acyl-carrier protein (R04968, EC 2.3.1.179). Catalysed by 3-oxoacyl-[acyl-carrier-protein] synthase II: fabF.
Step 26: 3-Oxohexadecanoyl-[acp] <=> (3R)-3-Hydroxypalmitoyl-[acyl-carrier protein]. (3R)-3-Hydroxypalmitoyl-[acyl-carrier protein] + NADP+ <=> 3-Oxohexadecanoyl-[acp] + NADPH + H+ (R04543, EC 1.1.1.100). Catalysed by 3-oxoacyl-[acyl-carrier protein] reductase: fabG.
Step 27: (3R)-3-Hydroxypalmitoyl-[acyl-carrier protein] <=> trans-Hexadec-2-enoyl-[acp]. (3R)-3-Hydroxypalmitoyl-[acyl-carrier protein] <=> trans-Hexadec-2-enoyl-[acp] + H2O (R04544, EC 4.2.1.59). Catalysed by 3-hydroxyacyl-[acyl-carrier-protein] dehydratase: fabZ.
Step 28: trans-Hexadec-2-enoyl-[acp] <=> Hexadecanoyl-[acp]. Hexadecanoyl-[acp] + NAD+ <=> trans-Hexadec-2-enoyl-[acp] + NADH + H+ (R04969, EC 1.3.1.9). Catalysed by enoyl-[acyl-carrier protein] reductase I: fabI. Alternatively: Hexadecanoyl-[acp] + NADP+ <=> trans-Hexadec-2-enoyl-[acp] + NADPH + H+ (R04970, EC 1.3.1.10). Catalysed by enoyl-[acyl-carrier protein] reductase I: fabI.

Further reactions
Acetyl-CoA <=> Malonyl-CoA. ATP + Acetyl-CoA + HCO3- <=> ADP + Orthophosphate + Malonyl-CoA (R00742, EC 6.4.1.2). Catalysed by acetyl-CoA carboxylase, biotin carboxylase subunit: accC (HHL28_07520); acetyl-CoA carboxylase biotin carboxyl carrier protein: accB (HHL28_07515).
Malonyl-CoA => Malonyl-[acyl-carrier protein]. Malonyl-CoA + Acyl-carrier protein <=> CoA + Malonyl-[acyl-carrier protein] (R01626, EC 2.3.1.39). Catalysed by [acyl-carrier-protein] S-malonyltransferase: fabD (HHL28_04285).
Acyl-[acyl-carrier protein] + Malonyl-[acyl-carrier protein] => 3-Oxoacyl-[acyl-carrier protein]. Acyl-[acyl-carrier protein] + Malonyl-[acyl-carrier protein] <=> 3-Oxoacyl-[acyl-carrier protein] + CO2 + Acyl-carrier protein (R02768, EC 2.3.1.179). Catalysed by 3-oxoacyl-[acyl-carrier-protein] synthase II: fabF.
3-Oxoacyl-[acyl-carrier protein] <=> (3R)-3-Hydroxyacyl-[acyl-carrier protein]. (3R)-3-Hydroxyacyl-[acyl-carrier protein] + NADP+ <=> 3-Oxoacyl-[acyl-carrier protein] + NADPH + H+ (R02767, EC 1.1.1.100). Catalysed by 3-oxoacyl-[acyl-carrier protein] reductase: fabG.
(3R)-3-Hydroxyacyl-[acyl-carrier protein] <=> trans-2,3-Dehydroacyl-[acyl-carrier protein]. (3R)-3-Hydroxyacyl-[acyl-carrier protein] <=> trans-2,3-Dehydroacyl-[acyl-carrier protein] + H2O (R10208, EC 4.2.1.59). Catalysed by 3-hydroxyacyl-[acyl-carrier-protein] dehydratase: fabZ.
trans-2,3-Dehydroacyl-[acyl-carrier protein] <=> Acyl-[acyl-carrier protein]. Acyl-[acyl-carrier protein] + NAD+ <=> trans-2,3-Dehydroacyl-[acyl-carrier protein] + NADH + H+ (R01403, EC 1.3.1.9). Catalysed by enoyl-[acyl-carrier protein] reductase I: fabI.
trans-2,3-Dehydroacyl-[acyl-carrier protein] <=> Acyl-[acyl-carrier protein]. Acyl-[acyl-carrier protein] + NADP+ <=> trans-2,3-Dehydroacyl-[acyl-carrier protein] + NADPH + H+ (R01404, EC 1.3.1.10). Catalysed by enoyl-[acyl-carrier protein] reductase I: fabI.
Hexadecanoyl-[acp] + Malonyl-[acyl-carrier protein] => 3-Oxostearoyl-[acp]. Hexadecanoyl-[acp] + Malonyl-[acyl-carrier protein] <=> 3-Oxostearoyl-[acp] + Acyl-carrier protein + CO2 (R07762, EC 2.3.1.179). Catalysed by 3-oxoacyl-[acyl-carrier-protein] synthase II: fabF.
3-Oxostearoyl-[acp] <=> (3R)-3-Hydroxyoctadecanoyl-[acyl-carrier protein]. 3-Oxostearoyl-[acp] + NADPH + H+ <=> (3R)-3-Hydroxyoctadecanoyl-[acyl-carrier protein] + NADP+ (R07763, EC 1.1.1.100). Catalysed by 3-oxoacyl-[acyl-carrier protein] reductase: fabG.
(3R)-3-Hydroxyoctadecanoyl-[acyl-carrier protein] <=> (2E)-Octadecenoyl-[acp]. (3R)-3-Hydroxyoctadecanoyl-[acyl-carrier protein] <=> (2E)-Octadecenoyl-[acp] + H2O (R07764, EC 2.3.1.-, 4.2.1.-). Catalysed by 3-hydroxyacyl-[acyl-carrier-protein] dehydratase: fabZ.
(2E)-Octadecenoyl-[acp] <=> Octadecanoyl-[acyl-carrier protein]. (2E)-Octadecenoyl-[acp] + NADH + H+ <=> Octadecanoyl-[acyl-carrier protein] + NAD+ (R07765, EC 1.3.1.9). Catalysed by enoyl-[acyl-carrier protein] reductase I: fabI.

Modules complete in this genome
Fatty acid biosynthesis, elongation (M00083)
